# Protein export - Geomonas paludis
KEGG pathway gpl03060
Organism: Geomonas paludis (Prokaryotes > Bacteria > Thermodesulfobacteriota > Geomonas)
Derived from the reference map by orthology, which does not show that the pathway is active here.
Class: Genetic Information Processing > Folding, sorting and degradation

The protein export is the active transport of proteins from the cytoplasm to the exterior of the cell, or to the periplasmic compartment in Gram-negative bacteria. The sec dependent pathway is the general protein export system that transports newly synthesized proteins into or across the cell membrane. The translocation channel is formed from a conserved trimeric membrane protein complex, called the Sec61/SecY complex. The twin-arginine translocation (Tat) pathway is another protein transport system that transports folded proteins in bacteria, archaea, and chloroplasts. Many Tat systems comprise three functionally different membrane proteins, TatA, TatB, and TatC, but TatA and TatE seem to have overlapping functions, with TatA having by far the more important role.

## Genes
  secY (M1B72_04505): preprotein translocase subunit SecY [K03076]
  secE (M1B72_04340): preprotein translocase subunit SecE [K03073]
  secG (M1B72_09980): preprotein translocase subunit SecG [K03075]
  secD (M1B72_12205): protein translocase subunit SecD [K03072]
  secF (M1B72_10405): protein translocase subunit SecF [K03074]
  secF (M1B72_12200): protein translocase subunit SecF [K03074]
  yajC (M1B72_12210): preprotein translocase subunit YajC [K03210]
  yidC (M1B72_00165): membrane protein insertase YidC [K03217]
  secA (M1B72_07530): preprotein translocase subunit SecA [K03070; EC 7.4.2.8]
  M1B72_09910: prepilin peptidase [K03070; EC 7.4.2.8]
  M1B72_21070: preprotein translocase subunit SecA [K03070; EC 7.4.2.8]
  ffh (M1B72_03490): signal recognition particle protein [K03106; EC 3.6.5.4]
  ffs (M1B72_21335): signal recognition particle sRNA small type [K01983]
  ftsY (M1B72_04560): signal recognition particle-docking protein FtsY [K03110]
  tatB (M1B72_02950): Sec-independent protein translocase protein TatB [K03116]
  tatA (M1B72_10365): twin-arginine translocase TatA/TatE family subunit [K03116]
  M1B72_15790: twin-arginine translocase TatA/TatE family subunit [K03116]
  M1B72_21575: twin-arginine translocase TatA/TatE family subunit [K03116]
  tatC (M1B72_13195): twin-arginine translocase subunit TatC [K03118]
  lepB (M1B72_09325): signal peptidase I [K03100; EC 3.4.21.89]
  lepB (M1B72_21060): signal peptidase I [K03100; EC 3.4.21.89]
  lspA (M1B72_02345): signal peptidase II [K03101; EC 3.4.23.36]
